Pathway: Cobalamin transport and metabolism - Salvelinus fontinalis (brook trout)
KEGG pathway sfon04980
Organism: Salvelinus fontinalis (brook trout) (Eukaryotes > Animals > Fishes > other Teleostei)
Projected from a reference pathway through KEGG orthologs, so not all of it need apply to this organism.
Class: Organismal Systems > Digestive system

[Interactions and regulation (reference wiring, genes placed by orthology)]
  mmab activates Cob(II)alamin by binding.
  Cobamide coenzyme activates mmut.
  Cobamide coenzyme binds mmaa.
  mmaa binds mmut.
  tcn2/129826376 [TCN2] binds Cyanocobalamin/Methylcobalamin/Cobamide coenzyme.
  tcn2/129826376 [TCN2] dissociates from Cyanocobalamin/Methylcobalamin/Cobamide coenzyme.
  Hydroxocobalamin/Cyanocobalamin/Methylcobalamin activates mmachc by binding.
  Cob(II)alamin binds 129821182 [MMADHC]/129847353 [MMADHC].
  Cob(II)alamin activates 129821182 [MMADHC]/129847353 [MMADHC] by binding.
  129821182 [MMADHC]/129847353 [MMADHC] changes state to Cob(II)alamin.
  [Methionine synthase]-cob(II)alamin activates 129822948 [MTRR]/129859006 [MTRR] by binding.

[Genes]
  mtr (129842276): (RefSeq) methionine synthase isoform X1 [K00548; EC 2.1.1.13]
  129822948: methionine synthase reductase-like [K00597; EC 1.16.1.8]
  129859006: methionine synthase reductase-like [K00597; EC 1.16.1.8]
  mmab (129826014): (RefSeq) corrinoid adenosyltransferase [K00798; EC 2.5.1.17]
  mmut (129817180): (RefSeq) methylmalonyl-CoA mutase, mitochondrial [K01847; EC 5.4.99.2]
  abcd4 (129825555): (RefSeq) ATP-binding cassette sub-family D member 4 isoform X1 [K05678; EC 7.6.2.8]
  mmaa (129855593): GTPase [K07588; EC 3.6.5.-]
  prdx1 (129813826): (RefSeq) peroxiredoxin-1 [K13279; EC 1.11.1.24]
  prdx2 (129839815): (RefSeq) peroxiredoxin-2 [K13279; EC 1.11.1.24]
  129867398: peroxiredoxin-1-like [K13279; EC 1.11.1.24]
  lmbrd1 (129836010): LMBR1 domain-containing protein 1 [K14617]
  mmachc (129810518): (RefSeq) cyanocobalamin reductase / alkylcobalamin dealkylase [K14618; EC 1.16.1.6, 2.5.1.151]
  129826376: transcobalamin-2 [K14619]
  tcn2 (129853629): transcobalamin-2 [K14619]
  thap11 (129834509): (RefSeq) THAP domain-containing protein 11 [K23211]
  129854220: THAP domain-containing protein 11-like [K23211]
  129821182: cobalamin trafficking protein CblD-like [K26006]
  129847353: cobalamin trafficking protein CblD-like [K26006]
